Peroxisome - Triticum dicoccoides (wild emmer wheat)
KEGG pathway tdc04146
Organism: Triticum dicoccoides (wild emmer wheat) (Eukaryotes > Plants > Monocots > Grass family)
The steps and any description are KEGG's general ones. This genome's genes are matched to them by orthology.
Class: Cellular Processes > Transport and catabolism

Interactions and regulation (reference wiring, genes placed by orthology):
Key: -> activation, -| inhibition, => induced expression, =| repressed expression, --- binding, -+- dissociation, ..> indirect effect, -/- lost interaction, ... state change.
119311121 [PEX1]/119332711 [PEX1] is linked to 119356460 [PEX6] (relation type not given)

Genes:
119267782: isocitrate dehydrogenase [NADP]-like [K00031; EC 1.1.1.42]
119268531: cytosolic isocitrate dehydrogenase [NADP]-like [K00031; EC 1.1.1.42]
119275675: isocitrate dehydrogenase [NADP]-like [K00031; EC 1.1.1.42]
119276426: cytosolic isocitrate dehydrogenase [NADP] [K00031; EC 1.1.1.42]
119355698: isocitrate dehydrogenase [NADP]-like [K00031; EC 1.1.1.42]
119364855: isocitrate dehydrogenase [NADP]-like [K00031; EC 1.1.1.42]
119272045: xanthine dehydrogenase isoform X1 [K00106; EC 1.17.1.4, 1.17.3.2]
119337084: xanthine dehydrogenase-like isoform X1 [K00106; EC 1.17.1.4, 1.17.3.2]
119288427: peroxisomal acyl-coenzyme A oxidase 1-like [K00232; EC 1.3.3.6]
119327498: acyl-coenzyme A oxidase 4, peroxisomal-like [K00232; EC 1.3.3.6]
119327851: acyl-coenzyme A oxidase 3, peroxisomal-like [K00232; EC 1.3.3.6]
119328871: acyl-coenzyme A oxidase 2, peroxisomal-like [K00232; EC 1.3.3.6]
119329124: peroxisomal acyl-coenzyme A oxidase 1-like [K00232; EC 1.3.3.6]
119329858: peroxisomal acyl-coenzyme A oxidase 1-like [K00232; EC 1.3.3.6]
119332001: acyl-coenzyme A oxidase 2, peroxisomal-like [K00232; EC 1.3.3.6]
119336384: acyl-coenzyme A oxidase 2, peroxisomal-like [K00232; EC 1.3.3.6]
119337408: acyl-coenzyme A oxidase 2, peroxisomal-like [K00232; EC 1.3.3.6]
119340123: acyl-coenzyme A oxidase 3, peroxisomal-like isoform X1 [K00232; EC 1.3.3.6]
119366110: acyl-coenzyme A oxidase 4, peroxisomal-like [K00232; EC 1.3.3.6]
119284660: probable sarcosine oxidase [K00306; EC 1.5.3.1, 1.5.3.7]
119302129: probable sarcosine oxidase [K00306; EC 1.5.3.1, 1.5.3.7]
119302130: probable sarcosine oxidase [K00306; EC 1.5.3.1, 1.5.3.7]
119310925: probable sarcosine oxidase [K00306; EC 1.5.3.1, 1.5.3.7]
119310926: probable sarcosine oxidase [K00306; EC 1.5.3.1, 1.5.3.7]
119310929: probable sarcosine oxidase [K00306; EC 1.5.3.1, 1.5.3.7]
119348764: probable sarcosine oxidase [K00306; EC 1.5.3.1, 1.5.3.7]
119286920: phytanoyl-CoA dioxygenase 1-like [K00477; EC 1.14.11.18]
119294788: phytanoyl-CoA dioxygenase 1-like [K00477; EC 1.14.11.18]
119333254: serine--glyoxylate aminotransferase [K00830; EC 2.6.1.44, 2.6.1.45, 2.6.1.51]
119338420: serine--glyoxylate aminotransferase-like [K00830; EC 2.6.1.44, 2.6.1.45, 2.6.1.51]
119357147: mevalonate kinase-like [K00869; EC 2.7.1.36]
119366430: mevalonate kinase-like [K00869; EC 2.7.1.36]
119301487: malonyl-CoA decarboxylase, mitochondrial-like [K01578; EC 4.1.1.9]
119309304: malonyl-CoA decarboxylase, mitochondrial-like [K01578; EC 4.1.1.9]
119267960: hydroxymethylglutaryl-CoA lyase, mitochondrial-like isoform X1 [K01640; EC 4.1.3.4]
119275829: hydroxymethylglutaryl-CoA lyase, mitochondrial-like isoform X1 [K01640; EC 4.1.3.4]
119300859: hydroxymethylglutaryl-CoA lyase, mitochondrial-like [K01640; EC 4.1.3.4]
119308361: hydroxymethylglutaryl-CoA lyase, mitochondrial-like [K01640; EC 4.1.3.4]
119268535: long chain acyl-CoA synthetase 4-like isoform X1 [K01897; EC 6.2.1.3]
119276431: long chain acyl-CoA synthetase 4-like [K01897; EC 6.2.1.3]
119286184: long chain acyl-CoA synthetase 6, peroxisomal-like isoform X1 [K01897; EC 6.2.1.3]
119286395: long chain acyl-CoA synthetase 9, chloroplastic-like [K01897; EC 6.2.1.3]
119287426: probable acyl-activating enzyme 16, chloroplastic [K01897; EC 6.2.1.3]
119295393: long chain acyl-CoA synthetase 9, chloroplastic-like [K01897; EC 6.2.1.3]
119295628: long chain acyl-CoA synthetase 6, peroxisomal-like [K01897; EC 6.2.1.3]
119300811: long chain acyl-CoA synthetase 6, peroxisomal-like [K01897; EC 6.2.1.3]
119300962: long chain acyl-CoA synthetase 4-like [K01897; EC 6.2.1.3]
119301153: long chain acyl-CoA synthetase 8-like [K01897; EC 6.2.1.3]
119302309: long chain acyl-CoA synthetase 9, chloroplastic-like [K01897; EC 6.2.1.3]
119303344: long chain acyl-CoA synthetase 2-like isoform X1 [K01897; EC 6.2.1.3]
119308119: long chain acyl-CoA synthetase 9, chloroplastic-like [K01897; EC 6.2.1.3]
119308301: long chain acyl-CoA synthetase 6, peroxisomal-like [K01897; EC 6.2.1.3]
119308686: long chain acyl-CoA synthetase 8-like [K01897; EC 6.2.1.3]
119309402: long chain acyl-CoA synthetase 4-like [K01897; EC 6.2.1.3]
119310645: probable acyl-activating enzyme 16, chloroplastic [K01897; EC 6.2.1.3]
119312003: long chain acyl-CoA synthetase 2-like [K01897; EC 6.2.1.3]
119312826: probable acyl-activating enzyme 16, chloroplastic [K01897; EC 6.2.1.3]
119323241: long chain acyl-CoA synthetase 1-like [K01897; EC 6.2.1.3]
119329168: long chain acyl-CoA synthetase 4-like [K01897; EC 6.2.1.3]
119337166: long chain acyl-CoA synthetase 4-like [K01897; EC 6.2.1.3]
119363658: long chain acyl-CoA synthetase 1-like [K01897; EC 6.2.1.3]
119287765: nudix hydrolase 19, chloroplastic-like [K03426; EC 3.6.1.22]
119330966: nudix hydrolase 19, chloroplastic [K03426; EC 3.6.1.22]
119291874: catalase-1 [K03781; EC 1.11.1.6]
119319548: catalase isozyme 2-like [K03781; EC 1.11.1.6]
119325288: catalase isozyme 2 [K03781; EC 1.11.1.6]
119327709: catalase isozyme 1-like isoform X1 [K03781; EC 1.11.1.6]
119338047: catalase isozyme 1 isoform X1 [K03781; EC 1.11.1.6]
119287791: superoxide dismutase [Fe] 2, chloroplastic-like [K04564; EC 1.15.1.1]
119329418: superoxide dismutase [Fe] 2, chloroplastic-like [K04564; EC 1.15.1.1]
119356968: superoxide dismutase [Mn] 3.1, mitochondrial isoform X1 [K04564; EC 1.15.1.1]
119366227: superoxide dismutase [Mn] 3.1, mitochondrial-like [K04564; EC 1.15.1.1]
119284955: superoxide dismutase [Cu-Zn] 2-like isoform X1 [K04565; EC 1.15.1.1]
119291184: superoxide dismutase [Cu-Zn] 2-like isoform X1 [K04565; EC 1.15.1.1]
119328542: superoxide dismutase [Cu-Zn], chloroplastic-like isoform X1 [K04565; EC 1.15.1.1]
119337277: superoxide dismutase [Cu-Zn], chloroplastic-like [K04565; EC 1.15.1.1]
119337278: superoxide dismutase [Cu-Zn], chloroplastic [K04565; EC 1.15.1.1]
119353410: superoxide dismutase [Cu-Zn] 4A-like [K04565; EC 1.15.1.1]
119362549: superoxide dismutase [Cu-Zn] 4A [K04565; EC 1.15.1.1]
119268077: 3-ketoacyl-CoA thiolase 2, peroxisomal-like [K07513; EC 2.3.1.16]
119318539: 3-ketoacyl-CoA thiolase 2, peroxisomal-like [K07513; EC 2.3.1.16]
119324652: 3-ketoacyl-CoA thiolase 2, peroxisomal-like [K07513; EC 2.3.1.16]
119332370: 3-ketoacyl-CoA thiolase 2, peroxisomal-like [K07513; EC 2.3.1.16]
119283936: uncharacterized protein LOC119283936 [K08726; EC 3.3.2.10, 3.1.3.76]
119302047: peroxisomal (S)-2-hydroxy-acid oxidase GLO4-like isoform X1 [K11517; EC 1.1.3.15]
119303446: peroxisomal (S)-2-hydroxy-acid oxidase GLO1-like [K11517; EC 1.1.3.15]
119312098: peroxisomal (S)-2-hydroxy-acid oxidase GLO1 [K11517; EC 1.1.3.15]
119353793: peroxisomal (S)-2-hydroxy-acid oxidase GLO4 [K11517; EC 1.1.3.15]
119354499: peroxisomal (S)-2-hydroxy-acid oxidase GLO5 [K11517; EC 1.1.3.15]
119356523: peroxisomal (S)-2-hydroxy-acid oxidase GLO3 [K11517; EC 1.1.3.15]
119362979: peroxisomal (S)-2-hydroxy-acid oxidase GLO4-like [K11517; EC 1.1.3.15]
119363798: peroxisomal (S)-2-hydroxy-acid oxidase GLO5 isoform X1 [K11517; EC 1.1.3.15]
119270248: 2-hydroxyacyl-CoA lyase-like [K12261; EC 4.1.2.63]
119278317: 2-hydroxyacyl-CoA lyase [K12261; EC 4.1.2.63]
119270157: delta(3,5)-Delta(2,4)-dienoyl-CoA isomerase, peroxisomal-like [K12663; EC 5.3.3.21]
119270158: delta(3,5)-Delta(2,4)-dienoyl-CoA isomerase, peroxisomal-like [K12663; EC 5.3.3.21]
119278219: delta(3,5)-Delta(2,4)-dienoyl-CoA isomerase, peroxisomal-like [K12663; EC 5.3.3.21]
119356202: peroxisomal 2,4-dienoyl-CoA reductase-like [K13237; EC 1.3.1.124]
119365360: peroxisomal 2,4-dienoyl-CoA reductase-like [K13237; EC 1.3.1.124]
119322950: peroxisome biogenesis protein 16-like isoform X1 [K13335]
119298782: peroxisome biogenesis protein 3-2-like [K13336]
119317356: peroxisome biogenesis protein 19-1-like isoform X1 [K13337]
119311121: peroxisome biogenesis protein 1-like isoform X1 [K13338; EC 3.6.4.-]
119332711: peroxisome biogenesis protein 1-like isoform X1 [K13338; EC 3.6.4.-]
119356460: peroxisome biogenesis protein 6-like [K13339; EC 3.6.4.-]
119332596: peroxisome biogenesis protein 5-like isoform X1 [K13342]
119341613: peroxisome biogenesis protein 5-like isoform X1 [K13342]
119312099: peroxisomal membrane protein 13-like [K13344]
119363799: peroxisomal membrane protein 13-like [K13344]
119320752: peroxisome biogenesis protein 12-like isoform X1 [K13345]
119326912: protein SYM1-like [K13348]
119278130: peroxisomal adenine nucleotide carrier 1-like [K13354]
119284993: peroxisomal nicotinamide adenine dinucleotide carrier-like [K13354]
119285210: peroxisomal nicotinamide adenine dinucleotide carrier-like [K13354]
119290887: peroxisomal nicotinamide adenine dinucleotide carrier-like [K13354]
119291140: peroxisomal nicotinamide adenine dinucleotide carrier-like isoform X1 [K13354]
119341948: peroxisomal adenine nucleotide carrier 1-like [K13354]
119266637: fatty acyl-CoA reductase 1-like isoform X1 [K13356; EC 1.2.1.84]
119266640: probable fatty acyl-CoA reductase 5 [K13356; EC 1.2.1.84]
119270762: alcohol-forming fatty acyl-CoA reductase-like isoform X1 [K13356; EC 1.2.1.84]
119270937: probable fatty acyl-CoA reductase 5 [K13356; EC 1.2.1.84]
119274298: fatty acyl-CoA reductase 1-like [K13356; EC 1.2.1.84]
119278046: fatty acyl-CoA reductase 2, chloroplastic-like [K13356; EC 1.2.1.84]
119280458: fatty acyl-CoA reductase 1-like [K13356; EC 1.2.1.84]
119280459: probable fatty acyl-CoA reductase 5 isoform X1 [K13356; EC 1.2.1.84]
119284634: fatty acyl-CoA reductase 2, chloroplastic-like [K13356; EC 1.2.1.84]
119287174: probable fatty acyl-CoA reductase 5 [K13356; EC 1.2.1.84]
119287802: alcohol-forming fatty acyl-CoA reductase-like [K13356; EC 1.2.1.84]
119291533: fatty acyl-CoA reductase 2, chloroplastic-like isoform X1 [K13356; EC 1.2.1.84]
119292153: fatty acyl-CoA reductase 1-like [K13356; EC 1.2.1.84]
119294509: probable fatty acyl-CoA reductase 5 [K13356; EC 1.2.1.84]
119294516: fatty acyl-CoA reductase 1-like [K13356; EC 1.2.1.84]
119298835: uncharacterized protein LOC119298835 isoform X1 [K13356; EC 1.2.1.84]
119302918: fatty acyl-CoA reductase 1-like [K13356; EC 1.2.1.84]
119304244: fatty acyl-CoA reductase 1-like [K13356; EC 1.2.1.84]
119305666: alcohol-forming fatty acyl-CoA reductase-like [K13356; EC 1.2.1.84]
119316032: fatty acyl-CoA reductase 1-like isoform X1 [K13356; EC 1.2.1.84]
119320055: probable fatty acyl-CoA reductase 4 [K13356; EC 1.2.1.84]
119330436: fatty acyl-CoA reductase 1-like [K13356; EC 1.2.1.84]
119334392: alcohol-forming fatty acyl-CoA reductase-like [K13356; EC 1.2.1.84]
119334641: fatty acyl-CoA reductase 1-like [K13356; EC 1.2.1.84]
119336180: fatty acyl-CoA reductase 1-like [K13356; EC 1.2.1.84]
119341477: fatty acyl-CoA reductase 1-like [K13356; EC 1.2.1.84]
119347941: fatty acyl-CoA reductase 1-like isoform X1 [K13356; EC 1.2.1.84]
119347942: fatty acyl-CoA reductase 3-like [K13356; EC 1.2.1.84]
119348327: fatty acyl-CoA reductase 3-like [K13356; EC 1.2.1.84]
119358192: fatty acyl-CoA reductase 2, chloroplastic-like [K13356; EC 1.2.1.84]
119270664: ABC transporter D family member 1-like [K25819; EC 7.6.2.4]
119272457: ABC transporter D family member 1-like [K25819; EC 7.6.2.4]
119280286: ABC transporter D family member 1-like [K25819; EC 7.6.2.4]
119316398: ABC transporter D family member 1-like [K25819; EC 7.6.2.4]
119358926: ABC transporter D family member 1-like [K25819; EC 7.6.2.4]
